Biotin metabolism - Cutaneotrichosporon cavernicola
KEGG pathway ccac00780
Organism: Cutaneotrichosporon cavernicola (Eukaryotes > Fungi > Basidiomycetes > Tremellomycetes)
The steps and any description are KEGG's general ones. This genome's genes are matched to them by orthology.
Class: Metabolism > Metabolism of cofactors and vitamins

## Biotin biosynthesis, pimeloyl-ACP/CoA => biotin (module M00123, complete in this genome)
1. Pimeloyl-[acyl-carrier protein] => 8-Amino-7-oxononanoate. Pimeloyl-[acyl-carrier protein] + L-Alanine <=> 8-Amino-7-oxononanoate + Acyl-carrier protein + CO2 (R10124, EC 2.3.1.47). Catalysed by 8-amino-7-oxononanoate synthase: CcaverHIS019_0105140 (CcaHIS019_0105140).
2. New starting compound: Pimeloyl-CoA => 8-Amino-7-oxononanoate. Pimeloyl-CoA + L-Alanine <=> 8-Amino-7-oxononanoate + CoA + CO2 (R03210, EC 2.3.1.47). Catalysed by 8-amino-7-oxononanoate synthase: CcaverHIS019_0105140.
3. 8-Amino-7-oxononanoate => 7,8-Diaminononanoate. S-Adenosyl-L-methionine + 8-Amino-7-oxononanoate <=> S-Adenosyl-4-methylthio-2-oxobutanoate + 7,8-Diaminononanoate (R03231, EC 2.6.1.62). Catalysed by bifunctional dethiobiotin synthetase / spermidine---8-amino-7-oxononanoate transaminase: bioDA (CcaHIS019_0508780).
4. 7,8-Diaminononanoate => Dethiobiotin. ATP + 7,8-Diaminononanoate + CO2 <=> ADP + Orthophosphate + Dethiobiotin (R03182, EC 6.3.3.3). Catalysed by bifunctional dethiobiotin synthetase / spermidine---8-amino-7-oxononanoate transaminase: bioDA.
5. Dethiobiotin => Biotin. Dethiobiotin + Sulfur donor + 2 S-Adenosyl-L-methionine + 2 e- + 2 H+ <=> Biotin + 2 L-Methionine + 2 5'-Deoxyadenosine (R01078, EC 2.8.1.6). Catalysed by biotin synthase: BIO2 (CcaHIS019_0202850).

## Further reactions
* 8-Amino-7-(carboxyamino)nonanoate => Dethiobiotin. 8-Amino-7-(carboxyamino)nonanoate + ATP <=> Dethiobiotin + ADP + Orthophosphate (R12934, EC 6.3.3.3). Catalysed by bifunctional dethiobiotin synthetase / spermidine---8-amino-7-oxononanoate transaminase: bioDA.
* 8-Amino-7-oxononanoate => 7,8-Diaminononanoate. Spermidine + 8-Amino-7-oxononanoate <=> N-(3-Aminopropyl)-4-aminobutanal + 7,8-Diaminononanoate (R13517, EC 2.6.1.127). Catalysed by bifunctional dethiobiotin synthetase / spermidine---8-amino-7-oxononanoate transaminase: bioDA.
* Biotin => Biotinyl-5'-AMP. ATP + Biotin <=> Diphosphate + Biotinyl-5'-AMP (R01074, EC 6.3.4.10, 6.3.4.11, 6.3.4.15, 6.3.4.9). Catalysed by biotin---protein ligase: BPL1 (CcaHIS019_0100680).
* Biotinyl-5'-AMP => Holo-[carboxylase]. Biotinyl-5'-AMP + Apo-[carboxylase] <=> AMP + Holo-[carboxylase] (R05145, EC 6.3.4.10, 6.3.4.11, 6.3.4.15, 6.3.4.9). Catalysed by biotin---protein ligase: BPL1.

## Modules complete in this genome
* Biotin biosynthesis, pimeloyl-ACP/CoA => biotin (M00123)
